FAD biosynthesis in Hazenella coriacea

Class: Cofactor biosynthesis. Proteins placed by automatic annotation (unreviewed entries).

Sub-pathway: FAD from FMN
Step 1 of 1: FAD synthase (EC 2.7.7.2); riboflavin kinase (EC 2.7.1.26). Genes: EDD58_11116 (A0A4R3L049)
  FMN + ATP + H(+) = FAD + diphosphate [RHEA:17237]
  riboflavin + ATP = FMN + ADP + H(+) [RHEA:14357]
